Pathway: Protein export - Blastochloris viridis
KEGG pathway bvr03060
Organism: Blastochloris viridis (Prokaryotes > Bacteria > Alphaproteobacteria > Blastochloris)
The steps and any description are KEGG's general ones. This genome's genes are matched to them by orthology.
Class: Genetic Information Processing > Folding, sorting and degradation

Genes
- BVIR_1394: Protein translocase subunit SecY [K03076]
- BVIR_1360: Protein translocase subunit SecE [K03073]
- BVIR_1606: Protein-export membrane protein SecG [K03075]
- BVIR_1562: Protein translocase subunit SecD [K03072]
- BVIR_1563: Protein-export membrane protein SecF [K03074]
- BVIR_2010: Protein translocase subunit SecD [K12257]
- BVIR_2049: Protein translocase subunit SecD [K12257]
- BVIR_1561: preprotein translocase subunit YajC [K03210]
- BVIR_2802: Membrane protein insertase YidC [K03217]
- BVIR_286: Protein translocase subunit SecA [K03070; EC 7.4.2.8]
- BVIR_3282: Protein-export protein SecB [K03071]
- BVIR_202: Signal recognition particle protein [K03106; EC 3.6.5.4]
- BVIR_143: Signal recognition particle receptor FtsY [K03110]
- BVIR_1552: Sec-independent protein translocase protein TatA [K03116]
- BVIR_1553: Sec-independent protein translocase protein TatB [K03117]
- BVIR_1554: Sec-independent protein translocase protein TatC [K03118]
- BVIR_2938: Signal peptidase I [K03100; EC 3.4.21.89]
- BVIR_811: Signal peptidase I [K03100; EC 3.4.21.89]
- BVIR_2701: Lipoprotein signal peptidase [K03101; EC 3.4.23.36]
